Pathway: Glutathione metabolism - Luteibacter pinisoli
KEGG pathway lpy00480
Organism: Luteibacter pinisoli (Prokaryotes > Bacteria > other Gammaproteobacteria > Luteibacter)
Projected from a reference pathway through KEGG orthologs, so not all of it need apply to this organism.
Class: Metabolism > Metabolism of other amino acids

[Glutathione biosynthesis, glutamate => glutathione (module M00118, complete in this genome)]
1) L-Glutamate => gamma-L-Glutamyl-L-cysteine. ATP + L-Glutamate + L-Cysteine <=> ADP + Orthophosphate + gamma-L-Glutamyl-L-cysteine (R00894, EC 6.3.2.2). Catalysed by glutamate---cysteine ligase: FIV34_01985.
2) gamma-L-Glutamyl-L-cysteine => Glutathione. ATP + gamma-L-Glutamyl-L-cysteine + Glycine <=> ADP + Orthophosphate + Glutathione (R00497, EC 6.3.2.3). Catalysed by glutathione synthase: gshB (FIV34_15475).

[Further reactions]
* NADPH + Glutathione disulfide => NADP+ + Glutathione. 2 Glutathione + NADP+ <=> Glutathione disulfide + NADPH + H+ (R00115, EC 1.8.1.7). Catalysed by glutathione reductase (NADPH): gorA (FIV34_14520).
* Glutathione => Glutathione disulfide. Hydrogen peroxide + 2 Glutathione <=> Glutathione disulfide + 2 H2O (R00274, EC 1.11.1.9). Catalysed by glutathione peroxidase: FIV34_09010.
* Glutathione => Cys-Gly + L-Glutamate. Glutathione + H2O <=> Cys-Gly + L-Glutamate (R00494, EC 3.4.19.13). Catalysed by gamma-glutamyltranspeptidase / glutathione hydrolase: ggt (FIV34_15845).
* Cys-Gly => Glycine + L-Cysteine. Cys-Gly + H2O <=> L-Cysteine + Glycine (R00899, EC 3.4.11.1, 3.4.11.2). Catalysed by leucyl aminopeptidase: FIV34_17815, FIV34_16165; aminopeptidase N: pepN (FIV34_19595).
* Glutathione + L-Amino acid => (5-L-Glutamyl)-L-amino acid + Cys-Gly. Glutathione + L-Amino acid <=> Cys-Gly + (5-L-Glutamyl)-L-amino acid (R01262, EC 2.3.2.2). Catalysed by gamma-glutamyltranspeptidase / glutathione hydrolase: ggt.
* RX + Glutathione => R-S-Glutathione. RX + Glutathione <=> Halide + R-S-Glutathione (R03522, EC 2.5.1.18). Catalysed by glutathione S-transferase: FIV34_14630, FIV34_14935, FIV34_02735, FIV34_20105, FIV34_09905, FIV34_00635, FIV34_12245, FIV34_02320.
* R-S-Glutathione => R-S-Cysteinylglycine + L-Glutamate. R-S-Glutathione + H2O <=> R-S-Cysteinylglycine + L-Glutamate (R03916, EC 2.3.2.2). Catalysed by gamma-glutamyltranspeptidase / glutathione hydrolase: ggt.
* R-S-Cysteinylglycine => S-Substituted L-cysteine + Glycine. R-S-Cysteinylglycine + H2O <=> S-Substituted L-cysteine + Glycine (R04951, EC 3.4.11.1, 3.4.11.2). Catalysed by leucyl aminopeptidase: FIV34_17815, FIV34_16165; aminopeptidase N: pepN.
* Glutathione => Glutathione disulfide. 2 Glutathione + ROOH <=> Glutathione disulfide + H2O + ROH (R12578, EC 1.11.1.27). Catalysed by glutaredoxin/glutathione-dependent peroxiredoxin: FIV34_13255.
* NADP+ => NADPH. Isocitrate + NADP+ <=> 2-Oxoglutarate + CO2 + NADPH + H+ (R00267, EC 1.1.1.42). Catalysed by isocitrate dehydrogenase: FIV34_19150.
* NADP+ => NADPH. 6-Phospho-D-gluconate + NADP+ <=> D-Ribulose 5-phosphate + CO2 + NADPH + H+ (R01528, EC 1.1.1.44). Catalysed by 6-phosphogluconate dehydrogenase: gnd (FIV34_08135), gndA (FIV34_12740).
* NADP+ => NADPH. beta-D-Glucose 6-phosphate + NADP+ <=> D-Glucono-1,5-lactone 6-phosphate + NADPH + H+ (R02736, EC 1.1.1.363, 1.1.1.49). Catalysed by glucose-6-phosphate 1-dehydrogenase: zwf (FIV34_20330), FIV34_04740, zwf (FIV34_10220).
* Putrescine => Spermidine. S-Adenosylmethioninamine + Putrescine <=> 5'-Methylthioadenosine + Spermidine (R01920, EC 2.5.1.16). Catalysed by spermidine synthase: speE (FIV34_19780).
* Cadaverine => Aminopropylcadaverine. S-Adenosylmethioninamine + Cadaverine <=> 5'-Methylthioadenosine + Aminopropylcadaverine (R08359, EC 2.5.1.16). Catalysed by spermidine synthase: speE.

[Modules complete in this genome]
* Glutathione biosynthesis, glutamate => glutathione (M00118)
